LOC104242685 targets (part 4 of 7)
Nicotiana sylvestris, PlantRegMap

Genes with the motif in their promoter, continued:
LOC104227275, LOC104227281, LOC104227282, LOC104227285, LOC104227287, LOC104227288, LOC104227290, LOC104227292, LOC104227296, LOC104227297, LOC104227299, LOC104227304, LOC104227314, LOC104227320, LOC104227326, LOC104227328, LOC104227337, LOC104227338, LOC104227343, LOC104227345, LOC104227349, LOC104227351, LOC104227353, LOC104227356, LOC104227359,
LOC104227360, LOC104227372, LOC104227375, LOC104227376, LOC104227378, LOC104227380, LOC104227384, LOC104227386, LOC104227387, LOC104227391, LOC104227395, LOC104227396, LOC104227397, LOC104227399, LOC104227401, LOC104227407, LOC104227409, LOC104227413, LOC104227420, LOC104227425, LOC104227426, LOC104227429, LOC104227430, LOC104227438, LOC104227445,
LOC104227453, LOC104227459, LOC104227461, LOC104227465, LOC104227471, LOC104227472, LOC104227475, LOC104227476, LOC104227479, LOC104227480, LOC104227485, LOC104227491, LOC104227493, LOC104227495, LOC104227497, LOC104227502, LOC104227503, LOC104227509, LOC104227512, LOC104227513, LOC104227516, LOC104227518, LOC104227521, LOC104227523, LOC104227528,
LOC104227537, LOC104227539, LOC104227541, LOC104227543, LOC104227550, LOC104227551, LOC104227554, LOC104227555, LOC104227557, LOC104227558, LOC104227564, LOC104227589, LOC104227599, LOC104227600, LOC104227605, LOC104227616, LOC104227618, LOC104227619, LOC104227622, LOC104227629, LOC104227632, LOC104227633, LOC104227637, LOC104227642, LOC104227647,
LOC104227650, LOC104227651, LOC104227654, LOC104227656, LOC104227659, LOC104227661, LOC104227662, LOC104227663, LOC104227667, LOC104227669, LOC104227674, LOC104227675, LOC104227676, LOC104227677, LOC104227682, LOC104227685, LOC104227686, LOC104227694, LOC104227695, LOC104227696, LOC104227700, LOC104227702, LOC104227703, LOC104227712, LOC104227715,
LOC104227716, LOC104227720, LOC104227721, LOC104227722, LOC104227725, LOC104227726, LOC104227728, LOC104227729, LOC104227734, LOC104227742, LOC104227745, LOC104227751, LOC104227762, LOC104227766, LOC104227767, LOC104227772, LOC104227774, LOC104227775, LOC104227776, LOC104227783, LOC104227790, LOC104227801, LOC104227804, LOC104227806, LOC104227808,
LOC104227809, LOC104227817, LOC104227820, LOC104227824, LOC104227828, LOC104227829, LOC104227835, LOC104227836, LOC104227848, LOC104227849, LOC104227850, LOC104227851, LOC104227853, LOC104227857, LOC104227861, LOC104227868, LOC104227870, LOC104227871, LOC104227874, LOC104227880, LOC104227888, LOC104227889, LOC104227892, LOC104227905, LOC104227908,
LOC104227909, LOC104227922, LOC104227928, LOC104227929, LOC104227931, LOC104227935, LOC104227936, LOC104227938, LOC104227944, LOC104227945, LOC104227947, LOC104227948, LOC104227950, LOC104227953, LOC104227955, LOC104227956, LOC104227957, LOC104227963, LOC104227964, LOC104227966, LOC104227975, LOC104227976, LOC104227979, LOC104227983, LOC104227984,
LOC104227986, LOC104227987, LOC104227991, LOC104227998, LOC104228000, LOC104228001, LOC104228003, LOC104228004, LOC104228007, LOC104228009, LOC104228010, LOC104228011, LOC104228020, LOC104228023, LOC104228026, LOC104228027, LOC104228033, LOC104228040, LOC104228045, LOC104228047, LOC104228048, LOC104228049, LOC104228052, LOC104228053, LOC104228057,
LOC104228066, LOC104228072, LOC104228074, LOC104228080, LOC104228087, LOC104228089, LOC104228091, LOC104228094, LOC104228100, LOC104228101, LOC104228105, LOC104228106, LOC104228109, LOC104228110, LOC104228129, LOC104228131, LOC104228144, LOC104228146, LOC104228148, LOC104228154, LOC104228162, LOC104228168, LOC104228176, LOC104228179, LOC104228180,
LOC104228181, LOC104228186, LOC104228187, LOC104228188, LOC104228201, LOC104228203, LOC104228204, LOC104228211, LOC104228213, LOC104228214, LOC104228215, LOC104228219, LOC104228225, LOC104228229, LOC104228233, LOC104228235, LOC104228236, LOC104228241, LOC104228246, LOC104228247, LOC104228248, LOC104228255, LOC104228262, LOC104228264, LOC104228271,
LOC104228274, LOC104228276, LOC104228278, LOC104228280, LOC104228282, LOC104228286, LOC104228293, LOC104228297, LOC104228300, LOC104228309, LOC104228314, LOC104228315, LOC104228317, LOC104228318, LOC104228319, LOC104228322, LOC104228331, LOC104228332, LOC104228334, LOC104228340, LOC104228341, LOC104228345, LOC104228347, LOC104228350, LOC104228351,
LOC104228355, LOC104228358, LOC104228365, LOC104228370, LOC104228373, LOC104228374, LOC104228375, LOC104228376, LOC104228379, LOC104228380, LOC104228381, LOC104228382, LOC104228390, LOC104228393, LOC104228394, LOC104228395, LOC104228396, LOC104228398, LOC104228400, LOC104228405, LOC104228406, LOC104228409, LOC104228415, LOC104228417, LOC104228424,
LOC104228426, LOC104228430, LOC104228432, LOC104228438, LOC104228441, LOC104228442, LOC104228458, LOC104228459, LOC104228460, LOC104228467, LOC104228471, LOC104228473, LOC104228474, LOC104228475, LOC104228477, LOC104228479, LOC104228489, LOC104228492, LOC104228501, LOC104228505, LOC104228506, LOC104228509, LOC104228510, LOC104228512, LOC104228513,
LOC104228525, LOC104228533, LOC104228544, LOC104228550, LOC104228552, LOC104228554, LOC104228556, LOC104228560, LOC104228564, LOC104228565, LOC104228566, LOC104228567, LOC104228575, LOC104228577, LOC104228582, LOC104228583, LOC104228588, LOC104228594, LOC104228601, LOC104228610, LOC104228615, LOC104228616, LOC104228618, LOC104228622, LOC104228624,
LOC104228626, LOC104228627, LOC104228634, LOC104228645, LOC104228647, LOC104228649, LOC104228652, LOC104228653, LOC104228654, LOC104228658, LOC104228664, LOC104228667, LOC104228671, LOC104228673, LOC104228674, LOC104228676, LOC104228677, LOC104228684, LOC104228685, LOC104228688, LOC104228695, LOC104228699, LOC104228701, LOC104228706, LOC104228710,
LOC104228716, LOC104228720, LOC104228721, LOC104228723, LOC104228724, LOC104228725, LOC104228727, LOC104228729, LOC104228732, LOC104228734, LOC104228737, LOC104228739, LOC104228741, LOC104228746, LOC104228749, LOC104228761, LOC104228763, LOC104228768, LOC104228772, LOC104228776, LOC104228779, LOC104228780, LOC104228781, LOC104228782, LOC104228783,
LOC104228795, LOC104228798, LOC104228807, LOC104228812, LOC104228813, LOC104228814, LOC104228815, LOC104228817, LOC104228818, LOC104228825, LOC104228827, LOC104228833, LOC104228839, LOC104228845, LOC104228846, LOC104228860, LOC104228862, LOC104228869, LOC104228870, LOC104228875, LOC104228885, LOC104228889, LOC104228893, LOC104228895, LOC104228896,
LOC104228897, LOC104228906, LOC104228911, LOC104228918, LOC104228924, LOC104228927, LOC104228931, LOC104228932, LOC104228933, LOC104228938, LOC104228940, LOC104228942, LOC104228945, LOC104228949, LOC104228950, LOC104228954, LOC104228958, LOC104228968, LOC104228969, LOC104228970, LOC104228974, LOC104228978, LOC104228979, LOC104228982, LOC104228983,
LOC104228984, LOC104228986, LOC104228992, LOC104228994, LOC104228998, LOC104228999, LOC104229003, LOC104229006, LOC104229007, LOC104229010, LOC104229027, LOC104229028, LOC104229030, LOC104229031, LOC104229034, LOC104229036, LOC104229043, LOC104229046, LOC104229047, LOC104229053, LOC104229058, LOC104229060, LOC104229063, LOC104229068, LOC104229069,
LOC104229072, LOC104229076, LOC104229084, LOC104229092, LOC104229093, LOC104229095, LOC104229096, LOC104229100, LOC104229101, LOC104229106, LOC104229108, LOC104229109, LOC104229110, LOC104229111, LOC104229119, LOC104229120, LOC104229122, LOC104229126, LOC104229134, LOC104229136, LOC104229137, LOC104229139, LOC104229142, LOC104229147, LOC104229148,
LOC104229150, LOC104229153, LOC104229165, LOC104229167, LOC104229170, LOC104229171, LOC104229172, LOC104229176, LOC104229177, LOC104229178, LOC104229183, LOC104229187, LOC104229188, LOC104229193, LOC104229194, LOC104229197, LOC104229203, LOC104229214, LOC104229216, LOC104229220, LOC104229221, LOC104229224, LOC104229238, LOC104229239, LOC104229244,
LOC104229249, LOC104229258, LOC104229260, LOC104229279, LOC104229280, LOC104229282, LOC104229287, LOC104229292, LOC104229296, LOC104229298, LOC104229310, LOC104229313, LOC104229314, LOC104229315, LOC104229325, LOC104229330, LOC104229331, LOC104229338, LOC104229342, LOC104229346, LOC104229348, LOC104229349, LOC104229355, LOC104229358, LOC104229360,
LOC104229361, LOC104229363, LOC104229364, LOC104229365, LOC104229366, LOC104229368, LOC104229371, LOC104229379, LOC104229386, LOC104229387, LOC104229389, LOC104229390, LOC104229396, LOC104229400, LOC104229406, LOC104229423, LOC104229427, LOC104229428, LOC104229430, LOC104229434, LOC104229437, LOC104229441, LOC104229443, LOC104229447, LOC104229450,
LOC104229457, LOC104229459, LOC104229462, LOC104229474, LOC104229475, LOC104229478, LOC104229479, LOC104229481, LOC104229482, LOC104229488, LOC104229498, LOC104229499, LOC104229501, LOC104229516, LOC104229520, LOC104229521, LOC104229524, LOC104229529, LOC104229530, LOC104229532, LOC104229535, LOC104229544, LOC104229546, LOC104229548, LOC104229561,
LOC104229563, LOC104229567, LOC104229568, LOC104229569, LOC104229575, LOC104229585, LOC104229588, LOC104229590, LOC104229592, LOC104229595, LOC104229599, LOC104229600, LOC104229601, LOC104229603, LOC104229604, LOC104229605, LOC104229607, LOC104229609, LOC104229612, LOC104229613, LOC104229615, LOC104229626, LOC104229628, LOC104229630, LOC104229638,
LOC104229642, LOC104229649, LOC104229651, LOC104229653, LOC104229659, LOC104229661, LOC104229663, LOC104229669, LOC104229671, LOC104229672, LOC104229676, LOC104229677, LOC104229681, LOC104229683, LOC104229687, LOC104229688, LOC104229690, LOC104229691, LOC104229694, LOC104229695, LOC104229700, LOC104229701, LOC104229702, LOC104229705, LOC104229713,
LOC104229716, LOC104229719, LOC104229722, LOC104229726, LOC104229729, LOC104229737, LOC104229738, LOC104229739, LOC104229750, LOC104229751, LOC104229754, LOC104229755, LOC104229765, LOC104229769, LOC104229771, LOC104229772, LOC104229773, LOC104229774, LOC104229775, LOC104229779, LOC104229780, LOC104229786, LOC104229788, LOC104229790, LOC104229791,
LOC104229795, LOC104229798, LOC104229802, LOC104229805, LOC104229807, LOC104229811, LOC104229812, LOC104229814, LOC104229819, LOC104229821, LOC104229822, LOC104229823, LOC104229824, LOC104229825, LOC104229826, LOC104229827, LOC104229831, LOC104229834, LOC104229842, LOC104229848, LOC104229849, LOC104229850, LOC104229851, LOC104229852, LOC104229855,
LOC104229863, LOC104229868, LOC104229870, LOC104229879, LOC104229883, LOC104229888, LOC104229889, LOC104229891, LOC104229894, LOC104229905, LOC104229909, LOC104229910, LOC104229913, LOC104229927, LOC104229928, LOC104229930, LOC104229933, LOC104229934, LOC104229935, LOC104229945, LOC104229946, LOC104229947, LOC104229949, LOC104229950, LOC104229953,
LOC104229958, LOC104229960, LOC104229962, LOC104229969, LOC104229974, LOC104229979, LOC104229981, LOC104229990, LOC104229992, LOC104229993, LOC104229994, LOC104230002, LOC104230006, LOC104230009, LOC104230011, LOC104230012, LOC104230014, LOC104230020, LOC104230021, LOC104230022, LOC104230026, LOC104230028, LOC104230032, LOC104230039, LOC104230040,
LOC104230042, LOC104230043, LOC104230044, LOC104230045, LOC104230052, LOC104230053, LOC104230059, LOC104230060, LOC104230067, LOC104230071, LOC104230072, LOC104230074, LOC104230077, LOC104230079, LOC104230084, LOC104230086, LOC104230088, LOC104230089, LOC104230092, LOC104230093, LOC104230094, LOC104230098, LOC104230100, LOC104230104, LOC104230107,
LOC104230108, LOC104230111, LOC104230116, LOC104230117, LOC104230121, LOC104230124, LOC104230129, LOC104230131, LOC104230132, LOC104230133, LOC104230136, LOC104230140, LOC104230142, LOC104230145, LOC104230147, LOC104230148, LOC104230154, LOC104230155, LOC104230158, LOC104230163, LOC104230168, LOC104230172, LOC104230176, LOC104230177, LOC104230178,
LOC104230179, LOC104230183, LOC104230184, LOC104230185, LOC104230186, LOC104230190, LOC104230192, LOC104230194, LOC104230196, LOC104230197, LOC104230198, LOC104230199, LOC104230202, LOC104230204, LOC104230210, LOC104230215, LOC104230216, LOC104230219, LOC104230221, LOC104230230, LOC104230232, LOC104230233, LOC104230246, LOC104230255, LOC104230256,
LOC104230257, LOC104230263, LOC104230275, LOC104230276, LOC104230277, LOC104230278, LOC104230280, LOC104230282, LOC104230295, LOC104230297, LOC104230299, LOC104230305, LOC104230306, LOC104230308, LOC104230312, LOC104230316, LOC104230324, LOC104230335, LOC104230337, LOC104230339, LOC104230341, LOC104230348, LOC104230352, LOC104230360, LOC104230361,
LOC104230364, LOC104230366, LOC104230367, LOC104230371, LOC104230373, LOC104230374, LOC104230376, LOC104230383, LOC104230384, LOC104230387, LOC104230395, LOC104230402, LOC104230408, LOC104230409, LOC104230411, LOC104230414, LOC104230417, LOC104230419, LOC104230420, LOC104230421, LOC104230424, LOC104230427, LOC104230429, LOC104230434, LOC104230435,
LOC104230438, LOC104230439, LOC104230440, LOC104230446, LOC104230447, LOC104230456, LOC104230460, LOC104230461, LOC104230466, LOC104230470, LOC104230477, LOC104230479, LOC104230482, LOC104230485, LOC104230492, LOC104230500, LOC104230501, LOC104230505, LOC104230508, LOC104230510, LOC104230516, LOC104230518, LOC104230521, LOC104230526, LOC104230527,
LOC104230530, LOC104230532, LOC104230533, LOC104230536, LOC104230542, LOC104230543, LOC104230548, LOC104230549, LOC104230554, LOC104230555, LOC104230561, LOC104230562, LOC104230563, LOC104230569, LOC104230570, LOC104230573, LOC104230579, LOC104230592, LOC104230604, LOC104230605, LOC104230607, LOC104230608, LOC104230613, LOC104230619, LOC104230625,
LOC104230626, LOC104230627, LOC104230633, LOC104230634, LOC104230637, LOC104230640, LOC104230641, LOC104230649, LOC104230657, LOC104230661, LOC104230668, LOC104230672, LOC104230673, LOC104230681, LOC104230685, LOC104230686, LOC104230687, LOC104230693, LOC104230698, LOC104230700, LOC104230703, LOC104230712, LOC104230718, LOC104230719, LOC104230725,
LOC104230734, LOC104230738, LOC104230743, LOC104230744, LOC104230746, LOC104230749, LOC104230752, LOC104230753, LOC104230759, LOC104230765, LOC104230766, LOC104230778, LOC104230779, LOC104230783, LOC104230784, LOC104230786, LOC104230789, LOC104230791, LOC104230794, LOC104230797, LOC104230800, LOC104230801, LOC104230810, LOC104230812, LOC104230814,
LOC104230817, LOC104230818, LOC104230819, LOC104230823, LOC104230834, LOC104230841, LOC104230846, LOC104230849, LOC104230850, LOC104230855, LOC104230857, LOC104230859, LOC104230863, LOC104230865, LOC104230871, LOC104230872, LOC104230876, LOC104230878, LOC104230880, LOC104230881, LOC104230883, LOC104230884, LOC104230890, LOC104230894, LOC104230897,
LOC104230902, LOC104230905, LOC104230911, LOC104230914, LOC104230915, LOC104230916, LOC104230917, LOC104230925, LOC104230930, LOC104230931, LOC104230939, LOC104230942, LOC104230943, LOC104230946, LOC104230947, LOC104230950, LOC104230966, LOC104230972, LOC104230986, LOC104230995, LOC104230996, LOC104230998, LOC104230999, LOC104231002, LOC104231003,
LOC104231004, LOC104231006, LOC104231010, LOC104231014, LOC104231015, LOC104231016, LOC104231029, LOC104231032, LOC104231034, LOC104231042, LOC104231049, LOC104231050, LOC104231060, LOC104231062, LOC104231063, LOC104231065, LOC104231070, LOC104231076, LOC104231077, LOC104231083, LOC104231084, LOC104231089, LOC104231091, LOC104231092, LOC104231094,
LOC104231107, LOC104231113, LOC104231114, LOC104231121, LOC104231123, LOC104231131, LOC104231134, LOC104231136, LOC104231144, LOC104231148, LOC104231152, LOC104231159, LOC104231163, LOC104231171, LOC104231176, LOC104231180, LOC104231181, LOC104231186, LOC104231188, LOC104231189, LOC104231190, LOC104231192, LOC104231194, LOC104231195, LOC104231198,
LOC104231199, LOC104231208, LOC104231211, LOC104231212, LOC104231214, LOC104231220, LOC104231222, LOC104231225, LOC104231228, LOC104231229, LOC104231233, LOC104231234, LOC104231236, LOC104231237, LOC104231238, LOC104231239, LOC104231241, LOC104231243, LOC104231246, LOC104231248, LOC104231250, LOC104231252, LOC104231261, LOC104231262, LOC104231264,
LOC104231267, LOC104231271, LOC104231273, LOC104231275, LOC104231276, LOC104231281, LOC104231285, LOC104231287, LOC104231290, LOC104231295, LOC104231297, LOC104231318, LOC104231319, LOC104231320, LOC104231321, LOC104231323, LOC104231328, LOC104231329, LOC104231331, LOC104231339, LOC104231340, LOC104231345, LOC104231347, LOC104231348, LOC104231350,
LOC104231352, LOC104231355, LOC104231363, LOC104231366, LOC104231367, LOC104231368, LOC104231370, LOC104231372, LOC104231376, LOC104231377, LOC104231378, LOC104231381, LOC104231385, LOC104231387, LOC104231405, LOC104231411, LOC104231413, LOC104231426, LOC104231429, LOC104231436, LOC104231440, LOC104231442, LOC104231444, LOC104231445, LOC104231448,
LOC104231449, LOC104231451, LOC104231452, LOC104231453, LOC104231455, LOC104231458, LOC104231461, LOC104231468, LOC104231469, LOC104231472, LOC104231473, LOC104231486, LOC104231489, LOC104231490, LOC104231491, LOC104231497, LOC104231499, LOC104231500, LOC104231501, LOC104231503, LOC104231506, LOC104231507, LOC104231508, LOC104231516, LOC104231536,
LOC104231537, LOC104231539, LOC104231541, LOC104231545, LOC104231548, LOC104231549, LOC104231550, LOC104231555, LOC104231559, LOC104231563, LOC104231565, LOC104231566, LOC104231567, LOC104231568, LOC104231570, LOC104231577, LOC104231584, LOC104231585, LOC104231590, LOC104231591, LOC104231593, LOC104231596, LOC104231601, LOC104231605, LOC104231606,
LOC104231608, LOC104231609, LOC104231616, LOC104231617, LOC104231621, LOC104231622, LOC104231626, LOC104231628, LOC104231630, LOC104231634, LOC104231636, LOC104231644, LOC104231651, LOC104231657, LOC104231658, LOC104231659, LOC104231661, LOC104231662, LOC104231666, LOC104231668, LOC104231670, LOC104231673, LOC104231674, LOC104231683, LOC104231684,
LOC104231685, LOC104231688, LOC104231690, LOC104231691, LOC104231692, LOC104231696, LOC104231699, LOC104231700, LOC104231701, LOC104231711, LOC104231714, LOC104231716, LOC104231718, LOC104231733, LOC104231737, LOC104231740, LOC104231743, LOC104231748, LOC104231749, LOC104231750, LOC104231751, LOC104231758, LOC104231762, LOC104231766, LOC104231768,
LOC104231770, LOC104231776, LOC104231779, LOC104231781, LOC104231783, LOC104231789, LOC104231790, LOC104231793, LOC104231797, LOC104231798, LOC104231799, LOC104231806, LOC104231808, LOC104231812, LOC104231813, LOC104231814, LOC104231818, LOC104231820, LOC104231823, LOC104231824, LOC104231832, LOC104231833, LOC104231834, LOC104231837, LOC104231839,
LOC104231841, LOC104231850, LOC104231857, LOC104231866, LOC104231867, LOC104231872, LOC104231874, LOC104231876, LOC104231878, LOC104231884, LOC104231885, LOC104231886, LOC104231890, LOC104231892, LOC104231893, LOC104231900, LOC104231904, LOC104231906, LOC104231908, LOC104231913, LOC104231918, LOC104231923, LOC104231926, LOC104231927, LOC104231929,
LOC104231933, LOC104231935, LOC104231936, LOC104231941, LOC104231942, LOC104231946, LOC104231956, LOC104231959, LOC104231962, LOC104231967, LOC104231973, LOC104231974, LOC104231981, LOC104231988, LOC104231996, LOC104232001, LOC104232002, LOC104232004, LOC104232006, LOC104232014, LOC104232015, LOC104232019, LOC104232022, LOC104232025, LOC104232026,
LOC104232031, LOC104232032, LOC104232035, LOC104232037, LOC104232045, LOC104232046, LOC104232055, LOC104232062, LOC104232063, LOC104232067, LOC104232071, LOC104232073, LOC104232078, LOC104232082, LOC104232083, LOC104232093, LOC104232095, LOC104232096, LOC104232098, LOC104232099, LOC104232104, LOC104232105, LOC104232107, LOC104232109, LOC104232111,
LOC104232115, LOC104232118, LOC104232120, LOC104232121, LOC104232126, LOC104232128, LOC104232132, LOC104232133, LOC104232134, LOC104232137, LOC104232139, LOC104232140, LOC104232142, LOC104232144, LOC104232145, LOC104232146, LOC104232148, LOC104232149, LOC104232157, LOC104232159, LOC104232160, LOC104232163, LOC104232165, LOC104232166, LOC104232179,
LOC104232180, LOC104232183, LOC104232186, LOC104232189, LOC104232194, LOC104232197, LOC104232198, LOC104232199, LOC104232202, LOC104232203, LOC104232209, LOC104232212, LOC104232214, LOC104232216, LOC104232217, LOC104232218, LOC104232219, LOC104232223, LOC104232226, LOC104232228, LOC104232230, LOC104232231, LOC104232233, LOC104232236, LOC104232239,
LOC104232242, LOC104232243, LOC104232246, LOC104232247, LOC104232248, LOC104232249, LOC104232253, LOC104232255, LOC104232256, LOC104232257, LOC104232258, LOC104232260, LOC104232266, LOC104232279, LOC104232280, LOC104232281, LOC104232282, LOC104232285, LOC104232298, LOC104232300, LOC104232302, LOC104232312, LOC104232313, LOC104232316, LOC104232318,
LOC104232325, LOC104232331, LOC104232337, LOC104232342, LOC104232343, LOC104232344, LOC104232346, LOC104232349, LOC104232350, LOC104232353, LOC104232358, LOC104232359, LOC104232360, LOC104232362, LOC104232364, LOC104232367, LOC104232371, LOC104232373, LOC104232379, LOC104232380, LOC104232385, LOC104232386, LOC104232394, LOC104232396, LOC104232399,
LOC104232406, LOC104232408, LOC104232409, LOC104232412, LOC104232413, LOC104232416, LOC104232417, LOC104232418, LOC104232423, LOC104232426, LOC104232431, LOC104232433, LOC104232434, LOC104232443, LOC104232444, LOC104232447, LOC104232452, LOC104232454, LOC104232456, LOC104232457, LOC104232458, LOC104232471, LOC104232474, LOC104232480, LOC104232481,
LOC104232482, LOC104232486, LOC104232488, LOC104232497, LOC104232498, LOC104232499, LOC104232501, LOC104232504, LOC104232505, LOC104232509, LOC104232510, LOC104232511, LOC104232521, LOC104232526, LOC104232529, LOC104232530, LOC104232534, LOC104232536, LOC104232541, LOC104232544, LOC104232562, LOC104232565, LOC104232570, LOC104232572, LOC104232585,
LOC104232586, LOC104232590, LOC104232592, LOC104232593, LOC104232597, LOC104232602, LOC104232604, LOC104232610, LOC104232613, LOC104232615, LOC104232619, LOC104232625, LOC104232635, LOC104232636, LOC104232637, LOC104232645, LOC104232648, LOC104232649, LOC104232657, LOC104232660, LOC104232662, LOC104232663, LOC104232667, LOC104232668, LOC104232669,
LOC104232672, LOC104232673, LOC104232681, LOC104232683, LOC104232693, LOC104232694, LOC104232696, LOC104232699, LOC104232704, LOC104232705, LOC104232707, LOC104232710, LOC104232712, LOC104232721, LOC104232726, LOC104232729, LOC104232730, LOC104232736, LOC104232739, LOC104232748, LOC104232756, LOC104232767, LOC104232769, LOC104232770, LOC104232772,
LOC104232778, LOC104232781, LOC104232782, LOC104232785, LOC104232790, LOC104232791, LOC104232794, LOC104232799, LOC104232810, LOC104232817, LOC104232820, LOC104232826, LOC104232829, LOC104232837, LOC104232842, LOC104232844, LOC104232846, LOC104232847, LOC104232849, LOC104232850, LOC104232852, LOC104232854, LOC104232857, LOC104232858, LOC104232859,
LOC104232861, LOC104232862, LOC104232870, LOC104232874, LOC104232875, LOC104232876, LOC104232878, LOC104232883, LOC104232884, LOC104232886, LOC104232887, LOC104232894, LOC104232902, LOC104232904, LOC104232907, LOC104232912, LOC104232915, LOC104232919, LOC104232922, LOC104232927, LOC104232930, LOC104232933, LOC104232936, LOC104232942, LOC104232947,
LOC104232948, LOC104232950, LOC104232963, LOC104232967, LOC104232973, LOC104232975, LOC104232977, LOC104232978, LOC104232981, LOC104232982, LOC104232991, LOC104233002, LOC104233004, LOC104233007, LOC104233008, LOC104233009, LOC104233010, LOC104233013, LOC104233022, LOC104233023, LOC104233025, LOC104233028, LOC104233030, LOC104233032, LOC104233035,
LOC104233037, LOC104233040, LOC104233041, LOC104233042, LOC104233043, LOC104233052, LOC104233066, LOC104233070, LOC104233071, LOC104233072, LOC104233073, LOC104233075, LOC104233079, LOC104233080, LOC104233084, LOC104233087, LOC104233088, LOC104233096, LOC104233098, LOC104233101, LOC104233104, LOC104233105, LOC104233112, LOC104233118, LOC104233128,
LOC104233129, LOC104233135, LOC104233142, LOC104233143, LOC104233144, LOC104233145, LOC104233148, LOC104233157, LOC104233159, LOC104233160, LOC104233170, LOC104233175, LOC104233176, LOC104233182, LOC104233189, LOC104233197, LOC104233198, LOC104233206, LOC104233215, LOC104233218, LOC104233219, LOC104233220, LOC104233223, LOC104233228, LOC104233229,
LOC104233231, LOC104233234, LOC104233236, LOC104233239, LOC104233240, LOC104233245, LOC104233246, LOC104233247, LOC104233250, LOC104233251, LOC104233258, LOC104233267, LOC104233277, LOC104233278, LOC104233280, LOC104233281, LOC104233282, LOC104233287, LOC104233288, LOC104233291, LOC104233299, LOC104233301, LOC104233302, LOC104233313, LOC104233321
